# Glycerophospholipid metabolism - Blautia obeum
KEGG pathway rob00564
Organism: Blautia obeum (Prokaryotes > Bacteria > Clostridia > Blautia)
Derived from the reference map by orthology, which does not show that the pathway is active here.
Class: Metabolism > Lipid metabolism

## Phosphatidylethanolamine (PE) biosynthesis, PA => PS => PE (module M00093, partly present)
(1) Phosphatidate => CDP-diacylglycerol. CTP + Phosphatidate <=> Diphosphate + CDP-diacylglycerol (R01799, EC 2.7.7.41). Catalysed by phosphatidate cytidylyltransferase: CK5_30110.
(2) CDP-diacylglycerol => Phosphatidylserine. CDP-diacylglycerol + L-Serine <=> CMP + Phosphatidylserine (R01800, EC 2.7.8.8). Catalysed by CDP-diacylglycerol---serine O-phosphatidyltransferase: CK5_17860.
(3) Phosphatidylserine => Phosphatidylethanolamine. Reaction R02055. No gene is listed for this step.

## Further reactions
sn-Glycerol 3-phosphate <=> Glycerone phosphate. sn-Glycerol 3-phosphate + NAD+ <=> Glycerone phosphate + NADH + H+ (R00842, EC 1.1.1.94). Catalysed by glycerol-3-phosphate dehydrogenase (NAD(P)+): CK5_28760.
1-Acyl-sn-glycerol 3-phosphate => Phosphatidate. Phosphatidate + CoA <=> 1-Acyl-sn-glycerol 3-phosphate + Acyl-CoA (R02241, EC 2.3.1.51). Catalysed by 1-acyl-sn-glycerol-3-phosphate acyltransferase: CK5_11270, CK5_12980.
Glycerone phosphate => sn-Glycerol 1-phosphate. sn-Glycerol 1-phosphate + NAD+ <=> Glycerone phosphate + NADH + H+ (R05679, EC 1.1.1.261). Catalysed by glycerol-1-phosphate dehydrogenase [NAD(P)+]: CK5_09860.
Glycerone phosphate => sn-Glycerol 1-phosphate. sn-Glycerol 1-phosphate + NADP+ <=> Glycerone phosphate + NADPH + H+ (R05680, EC 1.1.1.261). Catalysed by glycerol-1-phosphate dehydrogenase [NAD(P)+]: CK5_09860.
sn-Glycerol 3-phosphate <=> Glycerone phosphate. sn-Glycerol 3-phosphate + NADP+ <=> Glycerone phosphate + NADPH + H+ (R00844, EC 1.1.1.94). Catalysed by glycerol-3-phosphate dehydrogenase (NAD(P)+): CK5_28760.
sn-Glycerol 3-phosphate <=> Glycerone phosphate. sn-Glycerol 3-phosphate + FAD <=> Glycerone phosphate + FADH2 (R00848, EC 1.1.5.3). Catalysed by glycerol-3-phosphate dehydrogenase: CK5_24570.
sn-Glycerol 3-phosphate => CDP-glycerol. CTP + sn-Glycerol 3-phosphate <=> Diphosphate + CDP-glycerol (R00856, EC 2.7.7.39). Catalysed by glycerol-3-phosphate cytidylyltransferase: CK5_30250.
sn-Glycerol 3-phosphate => 1-Acyl-sn-glycerol 3-phosphate. Acyl phosphate + sn-Glycerol 3-phosphate <=> 1-Acyl-sn-glycerol 3-phosphate + Orthophosphate (R12241, EC 2.3.1.275). Catalysed by acyl phosphate:glycerol-3-phosphate acyltransferase: CK5_28770.
CDP-diacylglycerol => Phosphatidylglycerophosphate. CDP-diacylglycerol + sn-Glycerol 3-phosphate <=> CMP + Phosphatidylglycerophosphate (R01801, EC 2.7.8.5). Catalysed by CDP-diacylglycerol---glycerol-3-phosphate 3-phosphatidyltransferase: CK5_25400.
Phosphatidylglycerophosphate => Phosphatidylglycerol. Phosphatidylglycerophosphate + H2O <=> Phosphatidylglycerol + Orthophosphate (R02029, EC 3.1.3.27). Catalysed by phosphatidylglycerophosphatase: CK5_23300.
CDP-diacylglycerol + Phosphatidylglycerol => Cardiolipin. Phosphatidylglycerol + CDP-diacylglycerol <=> Cardiolipin + CMP (R02030, EC 2.7.8.41). Catalysed by cardiolipin synthase (CMP-forming): CK5_10560.
Phosphatidylglycerol => Cardiolipin. 2 Phosphatidylglycerol <=> Cardiolipin + Glycerol (R07390, EC 2.7.8.-). Catalysed by cardiolipin synthase A/B: CK5_16520, CK5_25480.
Phosphatidylglycerol => Cardiolipin. Phosphatidylglycerol + Phosphatidylethanolamine <=> Cardiolipin + Ethanolamine (R11062, EC 2.7.8.-). Catalysed by cardiolipin synthase C: CK5_10600.

## Other genes on the map
CK5_07520: Lysophospholipase [K01048; EC 3.1.1.5]
